Lipid metabolism > fatty acid biosynthesis > fatty acid desaturation > electron supply
Chlamydomonas reinhardtii, MapMan bin assignment (PLAZA 5.0)

Identifier: 5.1.7.1
Parent bin: Lipid metabolism > fatty acid biosynthesis > fatty acid desaturation
Child terms with annotated genes: Lipid metabolism > fatty acid biosynthesis > fatty acid desaturation > electron supply > NADH:cytochrome-b5 reductase (CBR1) (1); Lipid metabolism > fatty acid biosynthesis > fatty acid desaturation > electron supply > cytochrome electron shuttle hemoprotein (Cyt-b5) (1)

Lipid metabolism > fatty acid biosynthesis > fatty acid desaturation > electron supply > NADH:cytochrome-b5 reductase (CBR1) (1):
CHLRE_03g145547v5

Lipid metabolism > fatty acid biosynthesis > fatty acid desaturation > electron supply > cytochrome electron shuttle hemoprotein (Cyt-b5) (1):
CHLRE_16g659350v5
